Organism: Medicago truncatula
Source: MapMan bin assignment (PLAZA 5.0)

Genes assigned to this bin (2):
- Medtr3g058560
- Medtr4g131540

MapMan bin: Protein biosynthesis > organelle machinery > mitochondrial ribosome > large ribosomal subunit proteome > component mtRPL10 or psRPL10
Identifier: 17.7.1.1.10
Parent bin: Protein biosynthesis > organelle machinery > mitochondrial ribosome > large ribosomal subunit proteome
